A KEGG organism pathway
Organism: Romboutsia ilealis (Prokaryotes > Bacteria > Clostridia > Romboutsia)
The steps and any description are KEGG's general ones. This genome's genes are matched to them by orthology.
Only part of this genome's gene assignments is listed here.

## Reactions
- Glycerol => sn-Glycerol 3-phosphate. ATP + Glycerol <=> ADP + sn-Glycerol 3-phosphate (R00847, EC 2.7.1.30). Catalysed by glycerol kinase: CRIB_695.
- Acyl phosphate + sn-Glycerol 3-phosphate => 1-Acyl-sn-glycerol 3-phosphate. Acyl phosphate + sn-Glycerol 3-phosphate <=> 1-Acyl-sn-glycerol 3-phosphate + Orthophosphate (R12241, EC 2.3.1.275). Catalysed by acyl phosphate:glycerol-3-phosphate acyltransferase: CRIB_1976.
- 1,2-Diacyl-sn-glycerol => Phosphatidate. ATP + 1,2-Diacyl-sn-glycerol <=> ADP + Phosphatidate (R02240, EC 2.7.1.107). Catalysed by diacylglycerol kinase (ATP): CRIB_469.
- 1,2-Diacyl-sn-glycerol => 3-D-Glucosyl-1,2-diacylglycerol. UDP-glucose + 1,2-Diacyl-sn-glycerol <=> UDP + 3-D-Glucosyl-1,2-diacylglycerol (R02689, EC 2.4.1.315). Catalysed by processive 1,2-diacylglycerol beta-glucosyltransferase: CRIB_1773.
- 3-D-Glucosyl-1,2-diacylglycerol => Diglucosyldiacylglycerol. 3-D-Glucosyl-1,2-diacylglycerol + UDP-glucose <=> Diglucosyldiacylglycerol + UDP (R04377, EC 2.4.1.315). Catalysed by processive 1,2-diacylglycerol beta-glucosyltransferase: CRIB_1773.
- Digalactosyl-diacylglycerol => 1,2-Diacyl-3-beta-D-galactosyl-sn-glycerol. Digalactosyl-diacylglycerol + H2O <=> 1,2-Diacyl-3-beta-D-galactosyl-sn-glycerol + D-Galactose (R04470, EC 3.2.1.22). Catalysed by alpha-galactosidase: CRIB_1605.
- Acyl-[acyl-carrier protein] => Acyl phosphate. Acyl-[acyl-carrier protein] + Orthophosphate <=> Acyl phosphate + Acyl-carrier protein (R12240, EC 2.3.1.274). Catalysed by phosphate acyltransferase: CRIB_1924.

Name of this pathway: Glycerolipid metabolism - Romboutsia ilealis
KEGG pathway ril00561
Class: Metabolism > Lipid metabolism
